One subsystem of AGORA2 Klebsiella oxytoca ERR2221335, a genome-scale metabolic model of Klebsiella oxytoca ERR2221335, version 2.01: 29 reactions and 50 genes.
Reactions are grouped by the subsystem they have in other AGORA2 strains.

1. 5-dehydro-D-gluconate reductase, EC 1.1.1.69
   5-Dehydro-D-gluconate + proton + Nicotinamide adenine dinucleotide phosphate - reduced ⇌ D-gluconate + Nicotinamide adenine dinucleotide phosphate  (cytoplasm)
   Genes: ERR2221335.contigs.RAST.CDS.4563 or ERR2221335.contigs.RAST.CDS.3793

2. gluconokinase, EC 2.7.1.12
   ATP + D-gluconate → 6-Phospho-D-gluconate + ADP + proton  (cytoplasm)
   Genes: ERR2221335.contigs.RAST.CDS.385

3. 6-phosphogluconate dehydratase, EC 4.2.1.12
   6-Phospho-D-gluconate → 2-Dehydro-3-deoxy-D-gluconate 6-phosphate + Water  (cytoplasm)
   Genes: ERR2221335.contigs.RAST.CDS.2486

4. 2-dehydro-3-deoxy-phosphogluconate aldolase, EC 4.1.2.14
   2-Dehydro-3-deoxy-D-gluconate 6-phosphate → Glyceraldehyde 3-phosphate + Pyruvate  (cytoplasm)

5. 2-Deoxy-D-ribose-5-phosphate acetaldehyde-lyase, EC 4.1.2.4
   2-deoxy-D-ribose 5-phosphate(2-) ⇌ Acetaldehyde + Glyceraldehyde 3-phosphate  (cytoplasm)
   Genes: ERR2221335.contigs.RAST.CDS.3544 or ERR2221335.contigs.RAST.CDS.1458

6. Transaldolase, EC 2.2.1.2
   Glyceraldehyde 3-phosphate + Sedoheptulose 7-phosphate ⇌ D-Erythrose 4-phosphate + D-Fructose 6-phosphate  (cytoplasm)
   Genes: ERR2221335.contigs.RAST.CDS.1432 or ERR2221335.contigs.RAST.CDS.226 or ERR2221335.contigs.RAST.CDS.983

7. Sedoheptulose 1,7-bisphosphate D-glyceraldehyde-3-phosphate-lyase, EC 4.1.2.13
   Sedoheptulose 1,7-bisphosphate ⇌ Dihydroxyacetone phosphate + D-Erythrose 4-phosphate  (cytoplasm)
   Genes: ERR2221335.contigs.RAST.CDS.3440 or ERR2221335.contigs.RAST.CDS.2223

8. Transketolase, EC 2.2.1.1
   D-Erythrose 4-phosphate + D-xylulose 5-phosphate(2-) ⇌ D-Fructose 6-phosphate + Glyceraldehyde 3-phosphate  (cytoplasm)
   Genes: ERR2221335.contigs.RAST.CDS.227 or ERR2221335.contigs.RAST.CDS.1787 or ERR2221335.contigs.RAST.CDS.3431 or ERR2221335.contigs.RAST.CDS.3216 or ERR2221335.contigs.RAST.CDS.2786 or ERR2221335.contigs.RAST.CDS.3336 or ERR2221335.contigs.RAST.CDS.345 or ERR2221335.contigs.RAST.CDS.1388 or ERR2221335.contigs.RAST.CDS.482 or ERR2221335.contigs.RAST.CDS.346 or ERR2221335.contigs.RAST.CDS.481 or ERR2221335.contigs.RAST.CDS.1389 or ERR2221335.contigs.RAST.CDS.3335

9. Transketolase, EC 2.2.1.1
   alpha-D-Ribose 5-phosphate + D-xylulose 5-phosphate(2-) ⇌ Glyceraldehyde 3-phosphate + Sedoheptulose 7-phosphate  (cytoplasm)
   Genes: ERR2221335.contigs.RAST.CDS.227 or ERR2221335.contigs.RAST.CDS.1787 or ERR2221335.contigs.RAST.CDS.3216 or ERR2221335.contigs.RAST.CDS.3431 or ERR2221335.contigs.RAST.CDS.2786 or ERR2221335.contigs.RAST.CDS.3336 or ERR2221335.contigs.RAST.CDS.482 or ERR2221335.contigs.RAST.CDS.1388 or ERR2221335.contigs.RAST.CDS.345 or ERR2221335.contigs.RAST.CDS.3335 or ERR2221335.contigs.RAST.CDS.346 or ERR2221335.contigs.RAST.CDS.1389 or ERR2221335.contigs.RAST.CDS.481

10. ATPSedoheptulose 7-phosphate 1-phosphotransferase, EC 2.7.1.11
   ATP + Sedoheptulose 7-phosphate → ADP + proton + Sedoheptulose 1,7-bisphosphate  (cytoplasm)
   Genes: ERR2221335.contigs.RAST.CDS.965 or ERR2221335.contigs.RAST.CDS.908

11. Phosphogluconate Dehydrogenase, EC 1.1.1.351, 1.1.1.44
   6-Phospho-D-gluconate + Nicotinamide adenine dinucleotide phosphate → Carbon dioxide + Nicotinamide adenine dinucleotide phosphate - reduced + D-ribulose 5-phosphate(2-)  (cytoplasm)
   Genes: ERR2221335.contigs.RAST.CDS.2289

12. Ribulose 5-Phosphate 3-Epimerase, EC 5.1.3.1
   D-ribulose 5-phosphate(2-) ⇌ D-xylulose 5-phosphate(2-)  (cytoplasm)
   Genes: ERR2221335.contigs.RAST.CDS.298 or ERR2221335.contigs.RAST.CDS.3541

13. Ribose-5-Phosphate Isomerase, EC 5.3.1.6
   alpha-D-Ribose 5-phosphate ⇌ D-ribulose 5-phosphate(2-)  (cytoplasm)
   Genes: ERR2221335.contigs.RAST.CDS.3451 or ERR2221335.contigs.RAST.CDS.225 or ERR2221335.contigs.RAST.CDS.2982

14. phosphogluconate dehydrogenase, NAD-dependent
   6-Phospho-D-gluconate + Nicotinamide adenine dinucleotide → Carbon dioxide + Nicotinamide adenine dinucleotide - reduced + D-ribulose 5-phosphate(2-)  (cytoplasm)
   Genes: ERR2221335.contigs.RAST.CDS.2289

15. Deoxyribokinase, EC 2.7.1.15
   ATP + 2-deoxy-D-ribose → 2-deoxy-D-ribose 5-phosphate(2-) + ADP + proton  (cytoplasm)
   Genes: ERR2221335.contigs.RAST.CDS.1599 or ERR2221335.contigs.RAST.CDS.3540 or ERR2221335.contigs.RAST.CDS.589 or ERR2221335.contigs.RAST.CDS.5089 or ERR2221335.contigs.RAST.CDS.802

16. 2-Deoxy-D-Ribose 1-Phosphate 1, 5-Phosphomutase Ec:5.4.2.7
   2-Deoxy-D-ribose 1-phosphate ⇌ 2-deoxy-D-ribose 5-phosphate(2-)  (cytoplasm)
   Genes: ERR2221335.contigs.RAST.CDS.1456

17. beta-D-Glucose-6-phosphateNADP+ 1-oxoreductase, EC 1.1.1.49
   beta-D-glucose 6-phosphate + Nicotinamide adenine dinucleotide phosphate ⇌ 6-phospho-D-glucono-1,5-lactone + proton + Nicotinamide adenine dinucleotide phosphate - reduced  (cytoplasm)
   Genes: ERR2221335.contigs.RAST.CDS.2485

18. 6-Phosphogluconolactonase, EC 3.1.1.31
   6-phospho-D-glucono-1,5-lactone + Water → 6-Phospho-D-gluconate + proton  (cytoplasm)
   Genes: ERR2221335.contigs.RAST.CDS.1749

19. glucose 6-phosphate dehydrogenase
   D-Glucose 6-phosphate + Nicotinamide adenine dinucleotide phosphate → 6-phospho-D-glucono-1,5-lactone + proton + Nicotinamide adenine dinucleotide phosphate - reduced  (cytoplasm)
   Genes: ERR2221335.contigs.RAST.CDS.2485

20. Glucose dehydrogenase (ubiquinone-8 as acceptor), periplasmatic
   D-glucose [periplasm] + Water [periplasm] + Ubiquinone-8 [cytoplasm] → D-gluconate [periplasm] + proton [periplasm] + Ubiquinol-8 [cytoplasm]

21. L-idonate 5-dehydrogenase, EC 1.1.1.264
   5-Dehydro-D-gluconate + proton + Nicotinamide adenine dinucleotide - reduced ⇌ L-Idonate + Nicotinamide adenine dinucleotide  (cytoplasm)
   Genes: ERR2221335.contigs.RAST.CDS.3791

22. L-indonate 5-dehydrogenase (NADP), EC 1.1.1.264
   5-Dehydro-D-gluconate + proton + Nicotinamide adenine dinucleotide phosphate - reduced → L-Idonate + Nicotinamide adenine dinucleotide phosphate  (cytoplasm)
   Genes: ERR2221335.contigs.RAST.CDS.3791

23. Phosphopentomutase, EC 5.4.2.-, 5.4.2.2, 5.4.2.7
   alpha-D-Ribose 1-phosphate ⇌ alpha-D-Ribose 5-phosphate  (cytoplasm)
   Genes: ERR2221335.contigs.RAST.CDS.1456

24. Phosphoribosylpyrophosphate Synthetase, EC 2.7.6.1
   ATP + alpha-D-Ribose 5-phosphate ⇌ AMP + proton + 5-Phospho-alpha-D-ribose 1-diphosphate  (cytoplasm)
   Genes: ERR2221335.contigs.RAST.CDS.4034 or ERR2221335.contigs.RAST.CDS.276

25. Ribokinase, EC 2.7.1.15
   ATP + D-ribose → ADP + proton + alpha-D-Ribose 5-phosphate  (cytoplasm)
   Genes: ERR2221335.contigs.RAST.CDS.589 or ERR2221335.contigs.RAST.CDS.5089 or ERR2221335.contigs.RAST.CDS.1599 or ERR2221335.contigs.RAST.CDS.3540 or ERR2221335.contigs.RAST.CDS.802

26. D-Ribulokinase, EC 2.7.1.47
   ATP + D-ribulose → ADP + proton + D-ribulose 5-phosphate(2-)  (cytoplasm)
   Genes: ERR2221335.contigs.RAST.CDS.2160 or ERR2221335.contigs.RAST.CDS.2224

27. L-ribulokinase (L-ribulose), EC 2.7.1.16
   ATP + L-Ribulose → ADP + proton + L-Ribulose 5-phosphate  (cytoplasm)
   Genes: ERR2221335.contigs.RAST.CDS.2160

28. Xylitol Dehydrogenase (D-Xyulose-Forming), EC 1.1.1.9
   Nicotinamide adenine dinucleotide + xylitol ⇌ proton + Nicotinamide adenine dinucleotide - reduced + D-xylulose  (cytoplasm)
   Genes: ERR2221335.contigs.RAST.CDS.1672

29. Xylulokinase, EC 2.7.1.17
   ATP + D-xylulose → ADP + proton + D-xylulose 5-phosphate(2-)  (cytoplasm)
   Genes: ERR2221335.contigs.RAST.CDS.5144 or ERR2221335.contigs.RAST.CDS.2229 or ERR2221335.contigs.RAST.CDS.3545 or ERR2221335.contigs.RAST.CDS.1268

Genes: ERR2221335.contigs.RAST.CDS.4563, ERR2221335.contigs.RAST.CDS.3793, ERR2221335.contigs.RAST.CDS.1599, ERR2221335.contigs.RAST.CDS.3540, ERR2221335.contigs.RAST.CDS.589, ERR2221335.contigs.RAST.CDS.5089, ERR2221335.contigs.RAST.CDS.802, ERR2221335.contigs.RAST.CDS.3544, ERR2221335.contigs.RAST.CDS.1458, ERR2221335.contigs.RAST.CDS.2486, ERR2221335.contigs.RAST.CDS.3440, ERR2221335.contigs.RAST.CDS.2223, ERR2221335.contigs.RAST.CDS.2485, ERR2221335.contigs.RAST.CDS.2289, ERR2221335.contigs.RAST.CDS.385, ERR2221335.contigs.RAST.CDS.3791, ERR2221335.contigs.RAST.CDS.965, ERR2221335.contigs.RAST.CDS.908, ERR2221335.contigs.RAST.CDS.1749, ERR2221335.contigs.RAST.CDS.1456, ERR2221335.contigs.RAST.CDS.4034, ERR2221335.contigs.RAST.CDS.276, ERR2221335.contigs.RAST.CDS.2160, ERR2221335.contigs.RAST.CDS.2224, ERR2221335.contigs.RAST.CDS.298, ERR2221335.contigs.RAST.CDS.3541, ERR2221335.contigs.RAST.CDS.3451, ERR2221335.contigs.RAST.CDS.225, ERR2221335.contigs.RAST.CDS.2982, ERR2221335.contigs.RAST.CDS.1432, ERR2221335.contigs.RAST.CDS.226, ERR2221335.contigs.RAST.CDS.983, ERR2221335.contigs.RAST.CDS.227, ERR2221335.contigs.RAST.CDS.1787, ERR2221335.contigs.RAST.CDS.3216, ERR2221335.contigs.RAST.CDS.3431, ERR2221335.contigs.RAST.CDS.2786, ERR2221335.contigs.RAST.CDS.3336, ERR2221335.contigs.RAST.CDS.482, ERR2221335.contigs.RAST.CDS.1388, ERR2221335.contigs.RAST.CDS.345, ERR2221335.contigs.RAST.CDS.3335, ERR2221335.contigs.RAST.CDS.346, ERR2221335.contigs.RAST.CDS.1389, ERR2221335.contigs.RAST.CDS.481, ERR2221335.contigs.RAST.CDS.5144, ERR2221335.contigs.RAST.CDS.2229, ERR2221335.contigs.RAST.CDS.3545, ERR2221335.contigs.RAST.CDS.1268, ERR2221335.contigs.RAST.CDS.1672

Subsystem: Pentose phosphate pathway